EMBL GEMs Marinospirillum minutulum DSM 6287, a genome-scale metabolic model of Marinospirillum minutulum DSM 6287: subsystems with one or two reactions
The model file names no subsystems; reactions are grouped by the subsystem or pathway that their identifiers have in BiGG, VMH, KEGG or MetaCyc, so a group may be only a fragment of its pathway.

Benzoate degradation
1. 3-oxoadipyl-CoA thiolase, EC 2.3.1.174
   CoA + 3-Oxoadipyl-CoA → Acetyl-CoA + Succinyl-CoA  (cytosol)
   Genes: WP_027848934.1 or WP_027849082.1

Aminosugars metabolism
1. Phosphoacetylglucosamine mutase, EC 5.4.2.3
   N-Acetyl-D-glucosamine 6-phosphate ⇌ N-Acetyl-D-glucosamine 1-phosphate  (cytosol)

Propanoate metabolism
1. Acetyl-CoA synthase (propionate), EC 6.2.1.17
   ATP + CoA + Propionate (n-C3:0) → AMP + Propanoyl-CoA + Diphosphate  (cytosol)
   Genes: WP_027848466.1 or WP_036218218.1
2. (S)-Methylmalonate semialdehyde:NAD+ oxidoreductase (CoA-propanoylating), EC 1.2.1.27
   CoA + NAD+ + (S)-Methylmalonate semialdehyde → CO2 + NADH + Propanoyl-CoA  (cytosol)
   Genes: WP_027849620.1

Nucleotides and nucleic acids
1. Deoxycytidine kinase, EC 2.7.1.145, 2.7.1.213, 2.7.1.74
   ATP + Deoxycytidine → ADP + DCMP + H+  (cytosol)

Coenzymes and prosthetic groups
1. 4 amino 5 hydroxymethyl 2 methylpyrimidine synthetase
   5-amino-1-(5-phospho-D-ribosyl)imidazole + H2O → 4-Amino-5-hydroxymethyl-2-methylpyrimidine + Glycolaldehyde + 0.5 O2 + Phosphate  (cytosol)

IMP Biosynthesis
1. Phosphoribosylaminoimidazole carboxylase, EC 4.1.1.21
   5-amino-1-(5-phospho-D-ribosyl)imidazole + CO2 ⇌ 5-amino-1-(5-phospho-D-ribosyl)imidazole-4-carboxylate + H+  (cytosol)
   Genes: WP_027849178.1 and WP_027849179.1

TCA cycle
1. Pyruvate dehydrogenase (dihydrolipoamide dehydrogenase) reversible, EC 1.8.1.4
   NAD+ + Dihydrolipoamide → H+ + NADH + Lipoamide  (cytosol)
   Genes: WP_027848419.1
2. Oxoglutarate dehydrogenase (lipoamide), EC 1.2.4.2
   2-Oxoglutarate + H+ + Lipoamide ⇌ CO2 + S Succinyldihydrolipoamide  (cytosol)
   Genes: WP_027848417.1

Glycine, serine and threonine metabolism
1. Betaine-aldehyde dehydrogenase, EC 1.2.1.8
   Betaine aldehyde + H2O + NAD+ → Glycine betaine + 2 H+ + NADH  (cytosol)
   Genes: WP_027847697.1
2. SER AL, EC 4.3.1.19
   L-Serine → H+ + Pyruvate + Ammonia  (cytosol)
   Genes: WP_027848348.1

Alternate Carbon and Nitrogen source, Amines and Polyamines Metabolism
1. Betaine-aldehyde dehydrogenase, EC 1.2.1.8
   Betaine aldehyde + H2O + NADP+ → Glycine betaine + 2 H+ + NADPH  (cytosol)
   Genes: WP_027847697.1
2. CHOLINE-SULFATASE-RXN, EC 3.1.6.6
   H2O + Choline sulfate → Choline + H+ + Sulfate  (cytosol)
   Genes: WP_051168346.1

Other Amino Acid Metabolism
1. Choline dehydrogenase, EC 1.1.1.1
   Choline + NAD+ → Betaine aldehyde + H+ + NADH  (cytosol)
   Genes: WP_027847696.1
2. D amino acid oxidase, EC 1.4.3.3
   D-Alanine + H2O + O2 → Hydrogen peroxide + Ammonium + Pyruvate  (cytosol)
   Genes: WP_027848125.1

Transport, ABC system
1. Choline sulfate ABC transporter
   ATP [cytosol] + H2O [cytosol] + Choline sulfate [periplasm] → ADP [cytosol] + H+ [cytosol] + Phosphate [cytosol] + Choline sulfate [cytosol]

Putative Transporters
1. Cyanate transport via proton symport
   Cyanate [extracellular space] + H+ [extracellular space] → Cyanate [cytosol] + H+ [cytosol]
   Genes: WP_084482733.1

Purine metabolism
1. Deoxyadenosine kinase, EC 2.7.1.76
   ATP + Deoxyadenosine → ADP + DAMP + H+  (cytosol)
2. Deoxyguanosine kinase, EC 2.7.1.113, 2.7.1.145, 2.7.1.74
   ATP + Deoxyguanosine → ADP + DGMP + H+  (cytosol)

Pyrimidine metabolism
1. DCTP deaminase, EC 3.5.4.13
   CTP + H+ + H2O → Ammonium + UTP  (cytosol)
   Genes: WP_027848479.1
2. ITP:cytidine 5'-phosphotransferase, EC 2.7.1.48
   Cytidine + ITP → CMP + H+ + IDP  (cytosol)

Phenylacetyl-CoA pathway
1. 1,2-Dihydroxy-1,2-dihydrophenylacetyl-CoA Hydratase/Isomerase/Ketothiolase complex
   CoA + 2 H2O + 1,2-Dihydroxy-1,2-dihydrophenylacetyl-CoA → (3S)-3-Hydroxyadipyl-CoA + Acetyl-CoA + H+ + H2  (cytosol)
   Genes: (WP_027847534.1 and WP_027848931.1 and WP_027848934.1) or (WP_027847534.1 and WP_027848934.1 and WP_051168352.1)

Riboflavin metabolism
1. GTP cyclohydrolase II
   GTP + 3 H2O → Formate + 2 H+ + Diphosphate + 2 5 Diamino 6 hydroxy 4 5 phosphoribosylamino pyrimidine  (cytosol)
   Genes: WP_027848277.1 or WP_027849202.1
2. Diaminohydroxyphosphoribosylaminopyrimidine deaminase
   H+ + H2O + 2 5 Diamino 6 hydroxy 4 5 phosphoribosylamino pyrimidine → 5-Amino-6-(5'-phosphoribosylamino)uracil + Ammonium  (cytosol)
   Genes: WP_036218300.1

Carbohydrates and related molecules
1. Glyoxalate carboligase, EC 4.1.1.47
   2 Glyoxylate + H+ → CO2 + 2 Hydroxy 3 oxopropanoate  (cytosol)
2. 2 hydroxy 3 oxopropionate reductase  NAD, EC 1.1.1, 1.1.1.60
   (R)-Glycerate + NAD+ ⇌ H+ + NADH + 2 Hydroxy 3 oxopropanoate  (cytosol)
   Genes: WP_027848411.1

Glyoxylate and dicarboxylate metabolism
1. Glycine oxidase, EC 1.4.3.19, 1.4.3.3
   Glycine + H2O + O2 → Glyoxylate + Hydrogen peroxide + Ammonium  (cytosol)
   Genes: WP_027848125.1
2. Glyoxylate oxidase
   Glyoxylate + H2O + NAD+ → 2 H+ + NADH + Oxalate  (cytosol)
   Genes: WP_084482775.1

Glycerolipid metabolism
1. D-Glyceraldehyde dehydrogenase, EC 1.2.1.3
   D-Glyceraldehyde + H2O + NAD+ → (R)-Glycerate + 2 H+ + NADH  (cytosol)
   Genes: WP_084482775.1

Glyoxylate Metabolism
1. Glycolate dehydrogenase (NAD), EC 1.1.1.79
   Glyoxylate + H+ + NADH → Glycolate + NAD+  (cytosol)
   Genes: WP_027849629.1
2. Glycolate dehydrogenase (NADP), EC 1.1.1.79
   Glyoxylate + H+ + NADPH → Glycolate + NADP+  (cytosol)
   Genes: WP_027849629.1

Calvin cycle/Pentose phosphate pathway
1. Glyoxalase I; Ni-dependent, EC 4.4.1.5
   (R)-S-Lactoylglutathione ⇌ Reduced glutathione + Methylglyoxal  (cytosol)
   Genes: WP_027847761.1

Glutathione metabolism
1. Glutathione peridoxase, EC 1.11.1.9
   2 Reduced glutathione + Hydrogen peroxide → Oxidized glutathione + 2 H2O  (cytosol)
   Genes: WP_027848631.1

Tyrosine metabolism
1. 2-hydroxyhepta-2,4-diene-1,7-dioate isomerase
   2-Hydroxyhepta-2-4-dienedioate ⇌ 2-Oxohept-3-ene-1,7-dioate  (cytosol)
   Genes: WP_027848692.1 or WP_027848693.1
2. 2-oxo-hept-3-ene-1,7-dioate hydratase, EC 4.2.1.-
   H2O + 2-Oxohept-3-ene-1,7-dioate → 2,4-Dihydroxyhept-2-enedioate  (cytosol)
   Genes: WP_027847852.1 or WP_027848690.1

Terpenoid backbone biosynthesis
1. Hydroxymethylglutaryl-CoA lyase, EC 4.1.3.4
   Hydroxymethylglutaryl CoA → Acetoacetate + Acetyl-CoA  (cytosol)
   Genes: WP_027848441.1

Channel-type facilitator
1. Potassium transport out via proton antiport
   Potassium [cytosol] + H+ [extracellular space] → H+ [cytosol] + Potassium [extracellular space]
   Genes: WP_027848842.1 or WP_027848846.1 or WP_036217939.1 or WP_084482757.1

Fructose and mannose metabolism
1. Mannose 1 phosphate guanylyltransferase, EC 2.7.7.13
   GTP + H+ + D-Mannose 1-phosphate → GDP-D-mannose + Diphosphate  (cytosol)
   Genes: WP_027849364.1

Nucleotide Metabolism
1. 5-Methylcytosine aminohydrolase, EC 3.5.4.1
   H+ + H2O + 5-Methylcytosine ⇌ Ammonium + Thymine  (cytosol)
   Genes: WP_027848958.1

Polyprenyl Metabolism
1. 2C-methyl-D-erythritol 2,4 cyclodiphosphate dehydratase
   2-C-methyl-D-erythritol 2,4-cyclodiphosphate + H+ → 1-hydroxy-2-methyl-2-(E)-butenyl 4-diphosphate + H2O  (cytosol)
   Genes: WP_027848751.1

Photosynthesis
1. Mehler reaction, EC 1.6.3.2
   H+ + NADPH + 0.5 O2 → H2O + NADP+  (cytosol)
   Genes: WP_027848709.1

Other
1. Ammomnium proton dissociation
   H+ + Ammonia ⇌ Ammonium  (cytosol)
   Genes: none (spontaneous)

Biomass and maintenance functions
1. Nucleoside-triphosphatase (ATP), EC 3.6.4.9
   ATP + H2O → ADP + H+ + Phosphate  (cytosol)
   Genes: WP_027848262.1 or WP_027849080.1 or WP_027849396.1
2. ATP maintenance requirement, EC 3.6.1.15, 3.6.1.3, 3.6.1.5
   ATP + H2O → ADP + H+ + Phosphate  (cytosol)
   Genes: none (spontaneous)

Nitrite metabolism
1. NTRARz
   Nitrate + Reduced thioredoxin → H2O + Nitrite + Oxidized thioredoxin  (cytosol)
   Genes: WP_027848962.1

Aromatic Acid Breakdown
1. Phenylacetic acid transport via outer membrane porin
   Phenylacetic acid [extracellular space] ⇌ Phenylacetic acid [periplasm]
   Genes: WP_027849275.1

Gluconeogenesis
1. Pyruvate dehydrogenase (lipoamide), EC 1.2.4.1
   H+ + Pyruvate + Lipoamide → CO2 + S-Acetyldihydrolipoamide  (cytosol)
   Genes: WP_027849291.1
2. Pyruvate dehydrogenase (dihydrolipoamide) reversible, EC 2.3.1.12
   CoA + S-Acetyldihydrolipoamide ⇌ Acetyl-CoA + Dihydrolipoamide  (cytosol)
   Genes: WP_027849292.1

Phenylalanine metabolism
1. Phenylacetyl-CoA oxygenase/reductase
   H2 + O2 + Phenylacetyl-CoA → 1,2-Dihydroxy-1,2-dihydrophenylacetyl-CoA  (cytosol)
   Genes: WP_027848938.1 and WP_027848942.1 and WP_036217957.1 and WP_036217959.1 and WP_036217960.1

Fatty Acid Metabolism
1. PLCD
   H2O + Phosphatidyl 1D myo inositol → 1,2-Diacyl-sn-glycerol (dihexadecanoyl, n-C16:0) + H+ + 1D-myo-Inositol 1-phosphate  (cytosol)

Respiration
1. Polyphosphate kinase
   ATP + Diphosphate → ADP + Inorganic triphosphate  (cytosol)
   Genes: WP_027848091.1 or WP_036218099.1
2. Polyphosphate kinase
   ATP + Phosphate → ADP + Diphosphate  (cytosol)
   Genes: WP_036218099.1

Vitamin B6 metabolism
1. Pyridoxine oxidase, EC 1.4.3.5
   O2 + Pyridoxine → Hydrogen peroxide + Pyridoxal  (cytosol)
   Genes: WP_027848570.1

Pyridoxine Metabolism
1. Pyridoxal oxidase, EC 1.4.3.5
   2 Hydrogen peroxide + Pyridoxamine → 2 H2O + Ammonium + 0.5 O2 + Pyridoxal  (cytosol)
   Genes: WP_027848570.1

Pentose and glucuronate interconversions
1. RBK Dr, EC 2.7.1.16, 2.7.1.47
   ATP + D-Ribulose → ADP + H+ + D-Ribulose 5-phosphate  (cytosol)

SUCC transport
1. Succinate transport via ABC system
   ATP [cytosol] + H2O [cytosol] + Succinate [extracellular space] → ADP [cytosol] + H+ [cytosol] + Phosphate [cytosol] + Succinate [cytosol]
   Genes: WP_027848851.1

Cofactor and Prosthetic Group Metabolism
1. Hydrogen peroxide reductase (thioredoxin), EC 1.11.1.16
   Hydrogen peroxide + Reduced thioredoxin → 2 H2O + Oxidized thioredoxin  (cytosol)
   Genes: (WP_027847892.1 and WP_027849196.1) or (WP_027847892.1 and WP_027849223.1)

Nucleotide interconversion
1. TMDSf, EC 2.1.1.45
   DUMP + Reduced FMN + 5,10-Methylenetetrahydrofolate → DTMP + FMN + 5,6,7,8-Tetrahydrofolate  (cytosol)